Cell wall organisation > Casparian strip formation > SCHENGEN (SGN) signal transduction chain > regulatory peptide (CIF1/2)
Glycine max, MapMan bin assignment (MapMan store resource 533)

Identifier: 21.10.1.1
Parent bin: Cell wall organisation > Casparian strip formation > SCHENGEN (SGN) signal transduction chain

Genes assigned to this bin (4):
- glyma.06g010000
- glyma.12g235600
- LOC100500603 (uncharacterized LOC100500603)
- glyma.08g235100
